Pathway: Streptomycin biosynthesis - Variovorax xiamenensis
KEGG pathway vaw00521
Organism: Variovorax xiamenensis (Prokaryotes > Bacteria > Betaproteobacteria > Variovorax)
Derived from the reference map by orthology, which does not show that the pathway is active here.
Only part of this genome's gene assignments is listed here.
Class: Metabolism > Biosynthesis of other secondary metabolites

dTDP-L-Rha biosynthesis, Glc-1P => dTDP-L-Rha (module M00793, complete in this genome):
(1) D-Glucose 1-phosphate => dTDP-glucose. Reaction R02328.
(2) dTDP-glucose => dTDP-4-oxo-6-deoxy-D-glucose. dTDP-glucose <=> dTDP-4-oxo-6-deoxy-D-glucose + H2O (R06513, EC 4.2.1.46). Catalysed by dTDP-glucose 4,6-dehydratase: rfbB (SFB74_04475).
(3) dTDP-4-oxo-6-deoxy-D-glucose => dTDP-4-dehydro-beta-L-rhamnose. Reaction R06514.
(4) dTDP-4-dehydro-beta-L-rhamnose => dTDP-L-rhamnose. dTDP-L-rhamnose + NADP+ <=> dTDP-4-dehydro-beta-L-rhamnose + NADPH + H+ (R02777, EC 1.1.1.133). Catalysed by dTDP-4-dehydrorhamnose reductase: rfbD (SFB74_04480).

Further reactions:
* D-Glucose 1-phosphate <=> D-Glucose 6-phosphate (R08639, EC 5.4.2.2). Catalysed by phosphoglucomutase: pgm (SFB74_17315).

Modules complete in this genome:
* dTDP-L-Rha biosynthesis, Glc-1P => dTDP-L-Rha (M00793)
